Glycolate biosynthesis in Ramlibacter pinisoli

Class: Organic acid metabolism. Proteins placed by automatic annotation (unreviewed entries).

Sub-pathway: glycolate from 2-phosphoglycolate
Step 1 of 1: phosphoglycolate phosphatase (EC 3.1.3.18). Genes: gph (GON04_14430, A0A6N8IUZ0)
  2-phosphoglycolate + H2O = glycolate + phosphate [RHEA:14369]
